MapMan bin: Cellular respiration > oxidative phosphorylation > cytochrome c reductase complex > Rieske iron-sulphur component UCR1
Species: Schrenkiella parvula
Database: MapMan bin assignment (PLAZA 5.0)
Identifier: 2.4.3.4
Parent bin: Cellular respiration > oxidative phosphorylation > cytochrome c reductase complex

Genes assigned to this bin (1):
- Sp6g30590
